# Cysteine and methionine metabolism - Haliotis rufescens (red abalone)
KEGG pathway hrf00270
Organism: Haliotis rufescens (red abalone) (Eukaryotes > Animals > other Protostomes > Mollusks)
Projected from a reference pathway through KEGG orthologs, so not all of it need apply to this organism.
Class: Metabolism > Amino acid metabolism

Cysteine and methionine are sulfur-containing amino acids. Cysteine is synthesized from serine through different pathways in different organism groups. In bacteria and plants, cysteine is converted from serine (via acetylserine) by transfer of hydrogen sulfide. In animals, methionine-derived homocysteine is used as sulfur source and its condensation product with serine (cystathionine) is converted to cysteine. Cysteine is metabolized to pyruvate in multiple routes. Methionine is an essential amino acid, which animals cannot synthesize. In bacteria and plants, methionine is synthesized from aspartate. S-Adenosylmethionine (SAM), synthesized from methionine and ATP, is a methyl group donor in many important transfer reactions including DNA methylation for regulation of gene expression. SAM may also be used to regenerate methionine in the methionine salvage pathway.

## Methionine salvage pathway (module M00034, complete in this genome)
(1) L-Methionine => S-Adenosyl-L-methionine. Orthophosphate + Diphosphate + S-Adenosyl-L-methionine <=> ATP + L-Methionine + H2O (R00177, EC 2.5.1.6). Catalysed by S-adenosylmethionine synthetase: 124152036, 124152038, 124134450.
(2) S-Adenosyl-L-methionine => S-Adenosylmethioninamine. S-Adenosyl-L-methionine + H+ <=> S-Adenosylmethioninamine + CO2 (R00178, EC 4.1.1.50). Catalysed by S-adenosylmethionine decarboxylase: 124111194.
(3) S-Adenosylmethioninamine => 5'-Methylthioadenosine. S-Adenosylmethioninamine + Putrescine <=> 5'-Methylthioadenosine + Spermidine (R01920, EC 2.5.1.16). Catalysed by spermidine synthase: 124123783, 124150993.
(4) 5'-Methylthioadenosine => 5-Methylthio-D-ribose. Reaction R01401. No gene is listed for this step.
(5) 5-Methylthio-D-ribose => S-Methyl-5-thio-D-ribose 1-phosphate. ATP + 5-Methylthio-D-ribose <=> ADP + S-Methyl-5-thio-D-ribose 1-phosphate (R04143, EC 2.7.1.100). Catalysed by 5-methylthioribose kinase: 124149314, 124149315.
* Alternative to steps 4-5: 5'-Methylthioadenosine => S-Methyl-5-thio-D-ribose 1-phosphate. 5'-Methylthioadenosine + Orthophosphate <=> Adenine + S-Methyl-5-thio-D-ribose 1-phosphate (R01402, EC 2.4.2.28). Catalysed by 5'-methylthioadenosine phosphorylase: 124138814; purine-nucleoside/S-methyl-5'-thioadenosine phosphorylase / adenosine deaminase: 124134054, 124134056.
(6) S-Methyl-5-thio-D-ribose 1-phosphate <=> S-Methyl-5-thio-D-ribulose 1-phosphate (R04420, EC 5.3.1.23). Catalysed by methylthioribose-1-phosphate isomerase: 124115603.
(7) S-Methyl-5-thio-D-ribulose 1-phosphate => 2,3-Diketo-5-methylthiopentyl-1-phosphate. S-Methyl-5-thio-D-ribulose 1-phosphate <=> 2,3-Diketo-5-methylthiopentyl-1-phosphate + H2O (R07392, EC 4.2.1.109). Catalysed by methylthioribulose-1-phosphate dehydratase: 124140558.
(8) 2,3-Diketo-5-methylthiopentyl-1-phosphate => 2-Hydroxy-3-keto-5-methylthiopentenyl-1-phosphate. Reaction R07393. No gene is listed for this step.
(9) 2-Hydroxy-3-keto-5-methylthiopentenyl-1-phosphate => 1,2-Dihydroxy-5-(methylthio)pent-1-en-3-one. Reaction R07394. No gene is listed for this step.
* Alternative to steps 8-9: 2,3-Diketo-5-methylthiopentyl-1-phosphate => 1,2-Dihydroxy-5-(methylthio)pent-1-en-3-one. 2,3-Diketo-5-methylthiopentyl-1-phosphate + H2O <=> 1,2-Dihydroxy-5-(methylthio)pent-1-en-3-one + Orthophosphate (R07395, EC 3.1.3.77). Catalysed by enolase-phosphatase E1: 124146630.
(10) 1,2-Dihydroxy-5-(methylthio)pent-1-en-3-one => 4-Methylthio-2-oxobutanoic acid. 1,2-Dihydroxy-5-(methylthio)pent-1-en-3-one + Oxygen <=> 4-Methylthio-2-oxobutanoic acid + Formate (R07364, EC 1.13.11.54). Catalysed by 1,2-dihydroxy-3-keto-5-methylthiopentene dioxygenase: 124133227, 124131589.
(11) 4-Methylthio-2-oxobutanoic acid => L-Methionine. 4-Methylthio-2-oxobutanoic acid + L-Glutamate <=> L-Methionine + 2-Oxoglutarate (R07396, EC 2.6.1.5). Catalysed by tyrosine aminotransferase: 124147250.

## Methionine degradation (module M00035, complete in this genome)
(1) L-Methionine => S-Adenosyl-L-methionine. Reaction R00177 (124152036, 124152038, 124134450), as in step 1 of module M00034.
(2) S-Adenosyl-L-methionine => S-Adenosyl-L-homocysteine. S-Adenosyl-L-methionine + DNA cytosine <=> S-Adenosyl-L-homocysteine + 5-Methylcytosine in DNA (R04858, EC 2.1.1.37). Catalysed by DNA (cytosine-5)-methyltransferase 1: 124145513.
(3) S-Adenosyl-L-homocysteine => L-Homocysteine. S-Adenosyl-L-homocysteine + H2O <=> Adenosine + L-Homocysteine (R00192, EC 3.13.2.1). Catalysed by adenosylhomocysteinase: 124143249, 124117092.
(4) L-Serine + L-Homocysteine => L-Cystathionine. L-Serine + L-Homocysteine <=> L-Cystathionine + H2O (R01290, EC 4.2.1.22). Catalysed by cystathionine beta-synthase: 124115507, 124115516.

## Further reactions
* L-Cystathionine => L-Homocysteine. L-Cystathionine + H2O <=> L-Homocysteine + Ammonia + Pyruvate (R01286, EC 4.4.1.13). Catalysed by kynurenine---oxoglutarate transaminase / cysteine-S-conjugate beta-lyase / glutamine---phenylpyruvate transaminase: 124151941.
* L-Homocysteine => L-Methionine. 5-Methyltetrahydrofolate + L-Homocysteine <=> Tetrahydrofolate + L-Methionine (R00946, EC 2.1.1.13). Catalysed by 5-methyltetrahydrofolate--homocysteine methyltransferase: 124131824.
* L-Cystathionine <=> L-Cysteine. L-Cystathionine + H2O <=> L-Cysteine + Ammonia + 2-Oxobutanoate (R01001, EC 4.4.1.1). Catalysed by cystathionine gamma-lyase: 124147947, 124140893.
* O-Acetyl-L-serine + Hydrogen sulfide => L-Cysteine. O-Acetyl-L-serine + Hydrogen sulfide <=> L-Cysteine + Acetate (R00897, EC 2.5.1.47). Catalysed by cysteine synthase: 124152507.
* 4-Methylthio-2-oxobutanoic acid => L-Methionine. L-Methionine + H2O + Oxygen <=> 4-Methylthio-2-oxobutanoic acid + Ammonia + Hydrogen peroxide (R00648, EC 1.4.3.2). Catalysed by L-amino-acid oxidase: 124132876, 124151981, 124152001, 124110692, 124110693, 124110715, 124110716, 124110823, 124110824, 124113997, 124113999, 124114004, 124116185, 124149366.
* 1,2-Dihydroxy-5-(methylthio)pent-1-en-3-one => 3-(Methylthio)propanoate. 1,2-Dihydroxy-5-(methylthio)pent-1-en-3-one + Oxygen <=> 3-(Methylthio)propanoate + Formate + CO (R07363, EC 1.13.11.53). Catalysed by 1,2-dihydroxy-3-keto-5-methylthiopentene dioxygenase: 124133227, 124131589.
* L-Homocysteine => L-Methionine. Betaine + L-Homocysteine <=> N,N-Dimethylglycine + L-Methionine (R02821, EC 2.1.1.5). Catalysed by betaine-homocysteine S-methyltransferase: 124137148, 124146516, 124146517, 124146524, 124138282, 124138283, 124138284, 124129484, 124140307, 124140311, 124140312.
* L-Homocysteine => L-Methionine. S-Methyl-L-methionine + L-Homocysteine <=> 2 L-Methionine (R11063, EC 2.1.1.10). Catalysed by homocysteine S-methyltransferase: 124110872.
* 2-Oxobutanoate <=> (S)-2-Aminobutanoate. (S)-2-Aminobutanoate + 2-Oxoglutarate <=> 2-Oxobutanoate + L-Glutamate (R10991, EC 2.6.1.42). Catalysed by branched-chain amino acid aminotransferase: 124112911.
* (S)-2-Aminobutanoate => gamma-L-Glutamyl-L-2-aminobutyrate. ATP + L-Glutamate + (S)-2-Aminobutanoate <=> ADP + Orthophosphate + gamma-L-Glutamyl-L-2-aminobutyrate (R10993, EC 6.3.2.2). Catalysed by glutamate---cysteine ligase catalytic subunit: 124149498; glutamate---cysteine ligase regulatory subunit: 124139324.
* gamma-L-Glutamyl-L-2-aminobutyrate => Ophthalmate. ATP + gamma-L-Glutamyl-L-2-aminobutyrate + Glycine <=> ADP + Orthophosphate + Ophthalmate (R10994, EC 6.3.2.3). Catalysed by glutathione synthase: 124129269.
* 2-Oxobutanoate <=> (S)-2-Aminobutanoate. L-Alanine + 2-Oxobutanoate <=> Pyruvate + (S)-2-Aminobutanoate (R10992, EC 2.6.1.44). Catalysed by alanine-glyoxylate transaminase / (R)-3-amino-2-methylpropionate-pyruvate transaminase: 124147410.
* L-Cysteine <=> Pyruvate. L-Cysteine + H2O <=> Hydrogen sulfide + Pyruvate + Ammonia (R00782, EC 4.4.1.1, 4.4.1.13). Catalysed by kynurenine---oxoglutarate transaminase / cysteine-S-conjugate beta-lyase / glutamine---phenylpyruvate transaminase: 124151941; cystathionine gamma-lyase: 124147947, 124140893.
* L-Cysteine => 3-Sulfino-L-alanine. L-Cysteine + Oxygen <=> 3-Sulfino-L-alanine (R00893, EC 1.13.11.20). Catalysed by cysteine dioxygenase: 124115427.
* 3-Sulfino-L-alanine => 3-Sulfinylpyruvate. 3-Sulfino-L-alanine + 2-Oxoglutarate <=> 3-Sulfinylpyruvate + L-Glutamate (R02619, EC 2.6.1.1). Catalysed by aspartate aminotransferase, cytoplasmic: 124141251; aspartate aminotransferase, mitochondrial: 124119679.
* Mercaptopyruvate => Pyruvate. Mercaptopyruvate + Thioredoxin <=> Hydrogen sulfide + Pyruvate + Thioredoxin disulfide (R03105, EC 2.8.1.2). Catalysed by thiosulfate/3-mercaptopyruvate sulfurtransferase: 124151884, 124123003, 124139505, 124139506, 124148743.
* L-Cysteine <=> Mercaptopyruvate. L-Cysteine + 2-Oxoglutarate <=> Mercaptopyruvate + Glutamate (R00896, EC 2.6.1.1). Catalysed by aspartate aminotransferase, cytoplasmic: 124141251; aspartate aminotransferase, mitochondrial: 124119679.
* L-Cysteate <=> 3-Sulfopyruvate. L-Cysteate + 2-Oxoglutarate <=> 3-Sulfopyruvate + L-Glutamate (R02433, EC 2.6.1.1). Catalysed by aspartate aminotransferase, cytoplasmic: 124141251; aspartate aminotransferase, mitochondrial: 124119679.
* D-Cysteine => Pyruvate. D-Cysteine + H2O <=> Hydrogen sulfide + Ammonia + Pyruvate (R01874, EC 4.4.1.15). Catalysed by D-cysteine desulfhydrase: 124117430, 124117431, 124117432.
* L-Cystine => Thiocysteine. L-Cystine + H2O <=> Pyruvate + Ammonia + Thiocysteine (R02408, EC 4.4.1.1, 4.4.1.13). Catalysed by kynurenine---oxoglutarate transaminase / cysteine-S-conjugate beta-lyase / glutamine---phenylpyruvate transaminase: 124151941; cystathionine gamma-lyase: 124147947, 124140893.
* L-Serine => Dehydroalanine. L-Serine <=> Dehydroalanine + H2O (R00590, EC 4.3.1.17). Catalysed by L-serine/L-threonine ammonia-lyase: 124114057.
* O-Phospho-L-serine <=> 3-Phosphonooxypyruvate. O-Phospho-L-serine + 2-Oxoglutarate <=> 3-Phosphonooxypyruvate + L-Glutamate (R04173, EC 2.6.1.52). Catalysed by phosphoserine aminotransferase: 124117546.
* 3-Phosphonooxypyruvate <=> 3-Phospho-D-glycerate. 3-Phospho-D-glycerate + NAD+ <=> 3-Phosphonooxypyruvate + NADH + H+ (R01513, EC 1.1.1.95). Catalysed by D-3-phosphoglycerate dehydrogenase / 2-oxoglutarate reductase: 124145459.
* O-Phospho-L-serine => L-Cysteine. O-Phospho-L-serine + Hydrogen sulfide <=> L-Cysteine + Orthophosphate (R07274, EC 2.5.1.47). Catalysed by cysteine synthase: 124152507.
* (2R)-3-Sulfolactate <=> 3-Sulfopyruvate. (2R)-3-Sulfolactate + NAD+ <=> 3-Sulfopyruvate + NADH + H+ (R07136, EC 1.1.1.37). Catalysed by malate dehydrogenase: 124124065, 124137028; malate dehydrogenase: 124120256.

## Compounds on the reference map, across all species
S-Adenosyl-L-methionine; S-Adenosyl-L-homocysteine; Pyruvate; L-Alanine; L-Aspartate; Glutathione; Sulfate; L-Serine; L-Methionine; Sulfite; L-Cysteine; 2-Oxobutanoate; L-Homocysteine; 5'-Methylthioadenosine; 3-Phospho-D-glycerate; L-Homoserine; Hydrogen sulfide; Methanethiol; L-Aspartate 4-semialdehyde; L-Cystine; L-Cysteate; 3-Sulfino-L-alanine; D-Cysteine; Mercaptopyruvate; O-Acetyl-L-serine; O-Phospho-L-serine; O-Acetyl-L-homoserine; O-Succinyl-L-homoserine; S-Adenosylmethioninamine; 4-Methylthio-2-oxobutanoic acid; 1-Aminocyclopropane-1-carboxylate; L-Homocystine; Thiocysteine; Dehydroalanine; L-Cystathionine; (S)-2-Aminobutanoate; L-Methionine S-oxide; 4-Phospho-L-aspartate; 5-Methylthio-D-ribose; N-Formylmethionine; 3-Phosphonooxypyruvate; S-Inosyl-L-homocysteine; S-Ribosyl-L-homocysteine; S-Methyl-5-thio-D-ribose 1-phosphate; S-Methyl-5-thio-D-ribulose 1-phosphate; Nicotianamine; Aminoacyl-L-methionine; S-Glutathionyl-L-cysteine; 3-Sulfinylpyruvate; 3-Sulfopyruvate; 3-Mercaptolactate; S-Sulfo-L-cysteine; Ethylene; 3-(Methylthio)propanoate; Sulfur dioxide; 1-Deoxy-D-xylulose 5-phosphate; HSO3-; (S)-3-Sulfolactate; (2R)-3-Sulfolactate; 1,2-Dihydroxy-5-(methylthio)pent-1-en-3-one; 2,3-Diketo-5-methylthiopentyl-1-phosphate; 2-Hydroxy-3-keto-5-methylthiopentenyl-1-phosphate; N-Acyl-L-homoserine lactone; 5'-S-Methyl-5'-thioinosine; gamma-L-Glutamyl-L-2-aminobutyrate; Ophthalmate; S-Methyl-1-thio-D-xylulose 5-phosphate

## Modules complete in this genome
* Methionine degradation (M00035)
* Methionine salvage pathway (M00034)
* Cysteine biosynthesis, homocysteine + serine => cysteine (M00338)

## Related pathways
* Glycolysis / Gluconeogenesis; Alanine, aspartate and glutamate metabolism; Glycine, serine and threonine metabolism; Valine, leucine and isoleucine biosynthesis; Taurine and hypotaurine metabolism; Glutathione metabolism; Pyruvate metabolism; Propanoate metabolism; Pantothenate and CoA biosynthesis; Terpenoid backbone biosynthesis; Sulfur metabolism
